A KEGG organism pathway
Organism: Vagococcus xieshaowenii (Prokaryotes > Bacteria > Bacilli > Vagococcus)
Derived from the reference map by orthology, which does not show that the pathway is active here.
Only part of this genome's gene assignments is listed here.

Genes:
- E4Z98_08665: cytochrome ubiquinol oxidase subunit I [K00425; EC 7.1.1.7]
- cydB (E4Z98_08660): cytochrome bd ubiquinol oxidase subunit II [K00426; EC 7.1.1.7]
- atpB (E4Z98_03935): F-type H+-transporting ATPase subunit a [K02108]
- atpF (E4Z98_03945): F-type H+-transporting ATPase subunit b [K02109]
- atpE (E4Z98_03940): F-type H+-transporting ATPase subunit c [K02110]
- atpD (E4Z98_03965): F-type H+/Na+-transporting ATPase subunit beta [K02112; EC 7.1.2.2, 7.2.2.1]
- E4Z98_03970: F0F1 ATP synthase subunit epsilon [K02114]
- E4Z98_06725: ATPase V [K02121]
- E4Z98_06730: V-type ATP synthase subunit K [K02124]
- ppaX (E4Z98_04030): pyrophosphatase PpaX [K06019; EC 3.6.1.1]

This pathway is Oxidative phosphorylation - Vagococcus xieshaowenii.
KEGG pathway vac00190
Class: Metabolism > Energy metabolism

Modules complete in this genome:
- F-type ATPase, prokaryotes and chloroplasts (M00157)
